TMCO6
Organism: Homo sapiens
Evidence: text mining, prediction, high-throughput screens or automatic expansion of pathway diagrams; not curated as such by hand
Identifier: Q96DC7
Protein name: Transmembrane and coiled-coil domain-containing protein 6

Text-mined or predicted regulation:
- Transcription factors without a cited paper, each regulates transcription of TMCO6: CEBPA, EGR1, ETS1, STAT1, TFAP2C [PAZAR, DoRothEA confidence D]